A KEGG organism pathway
Organism: Serratia symbiotica (Prokaryotes > Bacteria > Enterobacteria > Serratia)
The steps and any description are KEGG's general ones. This genome's genes are matched to them by orthology.

Reactions
* D-Glucose 1-phosphate <=> D-Glucose 6-phosphate (R08639, EC 5.4.2.2). Catalysed by phosphoglucomutase: pgm (SCc_253).
* 1D-myo-Inositol 3-phosphate => myo-Inositol. 1D-myo-Inositol 3-phosphate + H2O <=> myo-Inositol + Orthophosphate (R01187, EC 3.1.3.25). Catalysed by myo-inositol-1(or 4)-monophosphatase: suhB (SCc_567).

Name of this pathway: Streptomycin biosynthesis - Serratia symbiotica
KEGG pathway ssz00521
Class: Metabolism > Biosynthesis of other secondary metabolites
